# Arginine and proline metabolism - Annamia dubia NIES-4383
KEGG pathway adq00330
Organism: Annamia dubia NIES-4383
The steps and any description are KEGG's general ones. This genome's genes are matched to them by orthology.
Only part of this genome's gene assignments is listed here.
Class: Metabolism > Amino acid metabolism

[Proline degradation, proline => glutamate (module M00970, complete in this genome)]
(1) L-Proline => (S)-1-Pyrroline-5-carboxylate. L-Proline + Quinone <=> (S)-1-Pyrroline-5-carboxylate + Hydroquinone (R01253, EC 1.5.5.2). Catalysed by RHH-type transcriptional regulator, proline utilization regulon repressor / proline dehydrogenase / delta 1-pyrroline-5-carboxylate dehydrogenase: putA (Anndu_16900).
(2) (S)-1-Pyrroline-5-carboxylate <=> L-Glutamate 5-semialdehyde. L-Glutamate 5-semialdehyde <=> (S)-1-Pyrroline-5-carboxylate + H2O (R03314). Non-enzymatic.
(3) L-Glutamate 5-semialdehyde => L-Glutamate. L-Glutamate 5-semialdehyde + NADP+ + H2O <=> L-Glutamate + NADPH + H+ (R13148, EC 1.2.1.88). Catalysed by RHH-type transcriptional regulator, proline utilization regulon repressor / proline dehydrogenase / delta 1-pyrroline-5-carboxylate dehydrogenase: putA.

[Further reactions]
- L-Glutamate 5-semialdehyde => L-Glutamate. L-Glutamate 5-semialdehyde + NAD+ + H2O <=> L-Glutamate + NADH + H+ (R00245, EC 1.2.1.88). Catalysed by RHH-type transcriptional regulator, proline utilization regulon repressor / proline dehydrogenase / delta 1-pyrroline-5-carboxylate dehydrogenase: putA.
- (S)-1-Pyrroline-5-carboxylate => L-Glutamate. (S)-1-Pyrroline-5-carboxylate + NAD+ + 2 H2O <=> L-Glutamate + NADH + H+ (R00707, EC 1.2.1.88). Catalysed by RHH-type transcriptional regulator, proline utilization regulon repressor / proline dehydrogenase / delta 1-pyrroline-5-carboxylate dehydrogenase: putA.
- L-4-Hydroxyglutamate semialdehyde => L-erythro-4-Hydroxyglutamate. L-erythro-4-Hydroxyglutamate + NADH + H+ <=> L-4-Hydroxyglutamate semialdehyde + NAD+ + H2O (R05051, EC 1.2.1.88). Catalysed by RHH-type transcriptional regulator, proline utilization regulon repressor / proline dehydrogenase / delta 1-pyrroline-5-carboxylate dehydrogenase: putA.
- L-1-Pyrroline-3-hydroxy-5-carboxylate => L-erythro-4-Hydroxyglutamate. L-1-Pyrroline-3-hydroxy-5-carboxylate + NAD+ + 2 H2O <=> L-erythro-4-Hydroxyglutamate + NADH + H+ (R04444, EC 1.2.1.88). Catalysed by RHH-type transcriptional regulator, proline utilization regulon repressor / proline dehydrogenase / delta 1-pyrroline-5-carboxylate dehydrogenase: putA.
- L-1-Pyrroline-3-hydroxy-5-carboxylate => L-erythro-4-Hydroxyglutamate. L-1-Pyrroline-3-hydroxy-5-carboxylate + NADP+ + 2 H2O <=> L-erythro-4-Hydroxyglutamate + NADPH + H+ (R04445, EC 1.2.1.88). Catalysed by RHH-type transcriptional regulator, proline utilization regulon repressor / proline dehydrogenase / delta 1-pyrroline-5-carboxylate dehydrogenase: putA.

[Modules complete in this genome]
- Proline degradation, proline => glutamate (M00970)
